One subsystem of EMBL GEMs Franconibacter pulveris DSM 19144, a genome-scale metabolic model of Franconibacter pulveris DSM 19144: 251 reactions and 15 genes (part 1 of 2).
The model file names no subsystems; reactions are grouped by the subsystem or pathway that their identifiers have in BiGG, VMH, KEGG or MetaCyc, so a group may be only a fragment of its pathway.

reaction | equation | compartment | EC | gene rule | PMID
(R)-Propane-1,2-diol transport via diffusion (extracellular to periplasm) | (R)-Propane-1,2-diol [extracellular space] <=> (R)-Propane-1,2-diol [periplasm] | several | - | WP_024556255.1 or WP_024556981.1 or WP_024558634.1 or WP_024561765.1 | -
(S)-Propane-1,2-diol transport via diffusion (extracellular to periplasm) | (S)-Propane-1,2-diol [extracellular space] <=> (S)-Propane-1,2-diol [periplasm] | several | - | WP_024556255.1 or WP_024556981.1 or WP_024558634.1 or WP_024561765.1 | -
23cAMP transport via diffusion (extracellular to periplasm) | 2',3'-Cyclic AMP [extracellular space] <=> 2',3'-Cyclic AMP [periplasm] | several | - | WP_024556255.1 or WP_024556981.1 or WP_024558634.1 or WP_024561765.1 | -
23cCMP transport via diffusion (extracellular to periplasm) | 2',3'-Cyclic CMP [extracellular space] <=> 2',3'-Cyclic CMP [periplasm] | several | - | WP_024556255.1 or WP_024556981.1 or WP_024558634.1 or WP_024561765.1 | -
23cGMP transport via diffusion (extracellular to periplasm) | 2',3'-Cyclic GMP [extracellular space] <=> 2',3'-Cyclic GMP [periplasm] | several | - | WP_024556255.1 or WP_024556981.1 or WP_024558634.1 or WP_024561765.1 | -
23cUMP transport via diffusion (extracellular to periplasm) | 2',3'-Cyclic UMP [extracellular space] <=> 2',3'-Cyclic UMP [periplasm] | several | - | WP_024556255.1 or WP_024556981.1 or WP_024558634.1 or WP_024561765.1 | -
Meso-2,6-Diaminoheptanedioate transport via diffusion (extracellular to periplasm) | Meso-2,6-Diaminoheptanedioate [extracellular space] <=> Meso-2,6-Diaminoheptanedioate [periplasm] | several | - | WP_024556255.1 or WP_024556981.1 or WP_024558634.1 or WP_024561765.1 | -
D Glycerate 2 phosphate transport via diffusion extracellular to periplasm | D-Glycerate 2-phosphate [extracellular space] <=> D-Glycerate 2-phosphate [periplasm] | several | - | WP_024556255.1 or WP_024557958.1 or WP_024558634.1 or WP_024561765.1 or WP_028019858.1 | -
Dihydroxyphenylacetaldehyde transport via diffusion (extracellular to periplasm) | 3,4-Dihydroxyphenylacetaldehyde [extracellular space] <=> 3,4-Dihydroxyphenylacetaldehyde [periplasm] | several | - | WP_024556255.1 or WP_024556981.1 or WP_024558634.1 or WP_024561765.1 | -
3AMP transport via diffusion (extracellular to periplasm) | 3'-AMP [extracellular space] <=> 3'-AMP [periplasm] | several | - | WP_024556255.1 or WP_024556981.1 or WP_024558634.1 or WP_024561765.1 | -
3CMP transport via diffusion (extracellular to periplasm) | 3'-cmp [extracellular space] <=> 3'-cmp [periplasm] | several | - | WP_024556255.1 or WP_024556981.1 or WP_024558634.1 or WP_024561765.1 | -
3GMP transport via diffusion (extracellular to periplasm) | 3'-GMP [extracellular space] <=> 3'-GMP [periplasm] | several | - | WP_024556255.1 or WP_024556981.1 or WP_024558634.1 or WP_024561765.1 | -
3 hydroxyphenylacetic acid transport via diffusion extracellular to periplasm | 3 Hydroxyphenylacetic acid [extracellular space] <=> 3 Hydroxyphenylacetic acid [periplasm] | several | - | WP_024556255.1 or WP_024556981.1 or WP_024557654.1 or WP_024557958.1 or WP_024558634.1 or WP_024561765.1 or WP_028019858.1 | -
3-hydroxypropionate transport via diffusion (extracellular to periplasm) | 3-Hydroxypropanoate [extracellular space] <=> 3-Hydroxypropanoate [periplasm] | several | - | WP_024556255.1 or WP_024556981.1 or WP_024558634.1 or WP_024561765.1 | -
LalaDgluMdap (tripeptide) transport via diffusion (extracellular to periplasm) | L-alanine-D-glutamate-meso-2,6-diaminoheptanedioate [extracellular space] <=> L-alanine-D-glutamate-meso-2,6-diaminoheptanedioate [periplasm] | several | - | WP_024556255.1 or WP_024556981.1 or WP_024558634.1 or WP_024561765.1 | -
3UMP transport via diffusion (extracellular to periplasm) | 3'-UMP [extracellular space] <=> 3'-UMP [periplasm] | several | - | WP_024556255.1 or WP_024556981.1 or WP_024558634.1 or WP_024561765.1 | -
4-hydroxyphenylacetaldehyde transport via diffusion (extracellular to periplasm) | 4-Hydroxyphenylacetaldehyde [extracellular space] <=> 4-Hydroxyphenylacetaldehyde [periplasm] | several | - | WP_024556255.1 or WP_024556981.1 or WP_024558634.1 or WP_024561765.1 | -
LalaDgluMdapDala (pentapeptide) transport via diffusion (extracellular to periplasm) | L-alanine-D-glutamate-meso-2,6-diaminoheptanedioate-D-alanine [extracellular space] <=> L-alanine-D-glutamate-meso-2,6-diaminoheptanedioate-D-alanine [periplasm] | several | - | WP_024556255.1 or WP_024556981.1 or WP_024558634.1 or WP_024561765.1 | -
5-Dehydro-D-gluconate transport via diffusion (extracellular to periplasm) | 5-Dehydro-D-gluconate [extracellular space] <=> 5-Dehydro-D-gluconate [periplasm] | several | - | WP_024556255.1 or WP_024556981.1 or WP_024558634.1 or WP_024561765.1 | -
4-aminobutyrate transport via diffusion (extracellular to periplasm) | 4-Aminobutanoate [extracellular space] <=> 4-Aminobutanoate [periplasm] | several | - | WP_024556255.1 or WP_024556981.1 or WP_024558634.1 or WP_024561765.1 | -
Acetaldehyde transport via diffusion (extracellular to periplasm) | Acetaldehyde [extracellular space] <=> Acetaldehyde [periplasm] | several | - | WP_024556255.1 or WP_024556981.1 or WP_024558634.1 or WP_024561765.1 | -
N-acetyl-D-galactosamine 1-phosphate transport via diffusion (extracellular to periplasm) | N-Acetyl-D-galactosamine 1-phosphate [extracellular space] <=> N-Acetyl-D-galactosamine 1-phosphate [periplasm] | several | - | WP_024556255.1 or WP_024556981.1 or WP_024558634.1 or WP_024561765.1 | -
N-acetyl-D-glucosamine 1-phosphate transport via diffusion (extracellular to periplasm) | N-Acetyl-D-glucosamine 1-phosphate [extracellular space] <=> N-Acetyl-D-glucosamine 1-phosphate [periplasm] | several | - | WP_024556255.1 or WP_024556981.1 or WP_024558634.1 or WP_024561765.1 | -
N-Acetyl-D-glucosamine transport via diffusion (extracellular to periplasm) | N-Acetyl-D-glucosamine [extracellular space] <=> N-Acetyl-D-glucosamine [periplasm] | several | - | WP_024556255.1 or WP_024556981.1 or WP_024558634.1 or WP_024561765.1 | -
N-acetyl-D-mannosamine transport via diffusion (extracellular to periplasm) | N-Acetyl-D-mannosamine [extracellular space] <=> N-Acetyl-D-mannosamine [periplasm] | several | - | WP_024556255.1 or WP_024556981.1 or WP_024558634.1 or WP_024561765.1 | -
O-Acetyl-L-serine transport via diffusion (extracellular to periplasm) | O-Acetyl-L-serine [extracellular space] <=> O-Acetyl-L-serine [periplasm] | several | - | WP_024556255.1 or WP_024556981.1 or WP_024558634.1 or WP_024561765.1 | -
Acetate transport via diffusion (extracellular to periplasm) | Acetate [extracellular space] <=> Acetate [periplasm] | several | - | WP_024556255.1 or WP_024556981.1 or WP_024557828.1 or WP_024558634.1 or WP_024561023.1 or WP_024561765.1 | -
Adenine transport via diffusion (extracellular to periplasm) | Adenine [extracellular space] <=> Adenine [periplasm] | several | - | WP_024556255.1 or WP_024556981.1 or WP_024558634.1 or WP_024561765.1 | -
Agmatine transport via diffusion (extracellular to periplasm) | Agmatine [extracellular space] <=> Agmatine [periplasm] | several | - | WP_024556255.1 or WP_024556981.1 or WP_024558634.1 or WP_024561765.1 | -
Alpha-ketoglutarate transport via diffusion (extracellular to periplasm) | 2-Oxoglutarate [extracellular space] <=> 2-Oxoglutarate [periplasm] | several | - | WP_024556255.1 or WP_024556981.1 or WP_024558634.1 or WP_024561765.1 | -
D-alanyl-D-alanine (DalaDala) transport via diffusion (extracellular to periplasm) | D-Alanyl-D-alanine [extracellular space] <=> D-Alanyl-D-alanine [periplasm] | several | - | WP_024556255.1 or WP_024556981.1 or WP_024558634.1 or WP_024561765.1 | -
L-alanine transport via diffusion (extracellular to periplasm) | L-Alanine [extracellular space] <=> L-Alanine [periplasm] | several | - | WP_024556255.1 or WP_024556981.1 or WP_024558634.1 or WP_024561765.1 | -
Allantoin transport via diffusion (extracellular to periplasm) | Allantoin [extracellular space] <=> Allantoin [periplasm] | several | - | WP_024556255.1 or WP_024556981.1 or WP_024558634.1 or WP_024561765.1 | -
AMP transport via diffusion (extracellular to periplasm) | AMP [extracellular space] <=> AMP [periplasm] | several | - | WP_024556255.1 or WP_024556981.1 or WP_024558634.1 or WP_024561765.1 | -
GlcNAc-anhMurNAc transport via diffusion (extracellular to periplasm) | N-Acetyl-D-glucosamine(anhydrous)N-Acetylmuramic acid [extracellular space] <=> N-Acetyl-D-glucosamine(anhydrous)N-Acetylmuramic acid [periplasm] | several | - | WP_024556255.1 or WP_024556981.1 or WP_024558634.1 or WP_024561765.1 | -
L-arabinose transport via diffusion (extracellular to periplasm) | L-Arabinose [extracellular space] <=> L-Arabinose [periplasm] | several | - | WP_024556255.1 or WP_024556981.1 or WP_024558634.1 or WP_024561765.1 | -
L-arginine transport via diffusion (extracellular to periplasm) | L-Arginine [extracellular space] <=> L-Arginine [periplasm] | several | - | WP_024556255.1 or WP_024556981.1 or WP_024558634.1 or WP_024561765.1 | -
L-asparagine transport via diffusion (extracellular to periplasm) | L-Asparagine [extracellular space] <=> L-Asparagine [periplasm] | several | - | WP_024556255.1 or WP_024556981.1 or WP_024558634.1 or WP_024561765.1 | -
Arsenite transport via diffusion (extracellular to periplasm) | Arsenite [extracellular space] <=> Arsenite [periplasm] | several | - | WP_024556255.1 or WP_024556981.1 or WP_024558634.1 or WP_024561765.1 | -
L-aspartate transport via diffusion (extracellular to periplasm) | L-Aspartate [extracellular space] <=> L-Aspartate [periplasm] | several | - | WP_024556255.1 or WP_024556981.1 or WP_024558634.1 or WP_024561765.1 | -
Beta-alanine transport via diffusion (extracellular to periplasm) | Beta-Alanine [extracellular space] <=> Beta-Alanine [periplasm] | several | - | WP_024556255.1 or WP_024556981.1 or WP_024558634.1 or WP_024561765.1 | -
Butanesulfonate transport via diffusion (extracellular to periplasm) | Butanesulfonate [extracellular space] <=> Butanesulfonate [periplasm] | several | - | WP_024556255.1 or WP_024556981.1 or WP_024557828.1 or WP_024558634.1 or WP_024561023.1 or WP_024561765.1 | -
Butyrate transport via diffusion (extracellular to periplasm) | Butyrate (n-C4:0) [extracellular space] <=> Butyrate (n-C4:0) [periplasm] | several | - | WP_024556255.1 or WP_024556981.1 or WP_024557828.1 or WP_024558634.1 or WP_024561023.1 or WP_024561765.1 | -
Calcium (Ca+2) transport via diffusion (extracellular to periplasm) | Calcium [extracellular space] <=> Calcium [periplasm] | several | 3.6.3.8 | WP_024556255.1 or WP_024556981.1 or WP_024557828.1 or WP_024558634.1 or WP_024561023.1 or WP_024561765.1 | -
Cadmium (Cd+2) transport via diffusion (extracellular to periplasm) | Cadmium [extracellular space] <=> Cadmium [periplasm] | several | - | WP_024556255.1 or WP_024556981.1 or WP_024557828.1 or WP_024558634.1 or WP_024561023.1 or WP_024561765.1 | -
L-Cysteinylglycine transport via diffusion (extracellular to periplasm) | Cys-Gly [extracellular space] <=> Cys-Gly [periplasm] | several | - | WP_024556255.1 or WP_024556981.1 or WP_024558634.1 or WP_024561765.1 | -
Choline transport via diffusion (extracellular to periplasm) | Choline [extracellular space] <=> Choline [periplasm] | several | - | WP_024556255.1 or WP_024556981.1 or WP_024558634.1 or WP_024561765.1 | -
Chitobiose transport via diffusion (extracellular to periplasm) | N,N'-diacetylchitobiose [extracellular space] <=> N,N'-diacetylchitobiose [periplasm] | several | - | WP_024556255.1 or WP_024556981.1 or WP_024558634.1 or WP_024561765.1 | -
Citrate transport via diffusion (extracellular to periplasm) | Citrate [extracellular space] <=> Citrate [periplasm] | several | - | WP_024556255.1 or WP_024556981.1 or WP_024558634.1 or WP_024561765.1 | -
Cellobiose transport transport via diffusion extracellular to periplasm | Cellobiose [extracellular space] <=> Cellobiose [periplasm] | several | - | WP_024556255.1 or WP_024556981.1 or WP_024557654.1 or WP_024557958.1 or WP_024558634.1 or WP_024561765.1 or WP_028019858.1 | -
Cellobiose transport via permease | Cellobiose [periplasm] => Cellobiose [cytosol] | several | - | - | -
Chloride (Cl-1) transport via diffusion (extracellular to periplasm) | Chloride [extracellular space] <=> Chloride [periplasm] | several | - | WP_024556255.1 or WP_024556981.1 or WP_024557828.1 or WP_024558634.1 or WP_024561023.1 or WP_024561765.1 | -
CMP transport via diffusion (extracellular to periplasm) | CMP [extracellular space] <=> CMP [periplasm] | several | - | WP_024556255.1 or WP_024556981.1 or WP_024558634.1 or WP_024561765.1 | -
Chloramphenicol transport via diffusion (extracellular to periplasm) | Chloramphenicol [extracellular space] <=> Chloramphenicol [periplasm] | several | - | WP_024556255.1 or WP_024556981.1 or WP_024558634.1 or WP_024561765.1 | -
CO2 transport via diffusion (extracellular to periplasm) | CO2 [extracellular space] <=> CO2 [periplasm] | several | - | WP_024556255.1 or WP_024556981.1 or WP_024557828.1 or WP_024558634.1 or WP_024561023.1 or WP_024561765.1 | -
Cobalt (Co+2) transport via diffusion (extracellular to periplasm) | Co2+ [extracellular space] <=> Co2+ [periplasm] | several | - | WP_024556255.1 or WP_024556981.1 or WP_024557828.1 or WP_024558634.1 or WP_024561023.1 or WP_024561765.1 | -
L-carnitine transport via diffusion (extracellular to periplasm) | L-Carnitine [extracellular space] <=> L-Carnitine [periplasm] | several | - | WP_024556255.1 or WP_024556981.1 or WP_024558634.1 or WP_024561765.1 | -
Cytosine transport via diffusion (extracellular to periplasm) | Cytosine [extracellular space] <=> Cytosine [periplasm] | several | - | WP_024556255.1 or WP_024556981.1 or WP_024558634.1 or WP_024561765.1 | -
Copper (Cu+2) transport via diffusion (extracellular to periplasm) | Cu2+ [extracellular space] <=> Cu2+ [periplasm] | several | - | WP_024556255.1 or WP_024556981.1 or WP_024557828.1 or WP_024558634.1 or WP_024561023.1 or WP_024561765.1 | -
Copper (Cu+1) transport via diffusion (extracellular to periplasm) | Cu+ [extracellular space] <=> Cu+ [periplasm] | several | - | WP_024556255.1 or WP_024556981.1 or WP_024557828.1 or WP_024558634.1 or WP_024561023.1 or WP_024561765.1 | -
Cyanide transport via diffusion (extracellular to periplasm) | Hydrogen cyanide [extracellular space] <=> Hydrogen cyanide [periplasm] | several | - | WP_024556255.1 or WP_024556981.1 or WP_024558634.1 or WP_024561765.1 | -
Cyanate transport via diffusion (extracellular to periplasm) | Cyanate [extracellular space] <=> Cyanate [periplasm] | several | - | WP_024556255.1 or WP_024556981.1 or WP_024558634.1 or WP_024561765.1 | -
D-cysteine transport via diffusion (extracellular to periplasm) | D-Cysteine [extracellular space] <=> D-Cysteine [periplasm] | several | - | WP_024556255.1 or WP_024556981.1 or WP_024558634.1 or WP_024561765.1 | -
L-cysteine transport via diffusion (extracellular to periplasm) | L-Cysteine [extracellular space] <=> L-Cysteine [periplasm] | several | - | WP_024556255.1 or WP_024556981.1 or WP_024558634.1 or WP_024561765.1 | -
Cytidine transport via diffusion (extracellular to periplasm) | Cytidine [extracellular space] <=> Cytidine [periplasm] | several | - | WP_024556255.1 or WP_024556981.1 or WP_024558634.1 or WP_024561765.1 | -
D-Alanine transport via diffusion (extracellular to periplasm) | D-Alanine [extracellular space] <=> D-Alanine [periplasm] | several | - | WP_024556255.1 or WP_024556981.1 or WP_024558634.1 or WP_024561765.1 | -
DAMP transport via diffusion (extracellular to periplasm) | DAMP [extracellular space] <=> DAMP [periplasm] | several | - | WP_024556255.1 or WP_024556981.1 or WP_024558634.1 or WP_024561765.1 | -
1,5-Diaminopentane transport via diffusion (extracellular to periplasm) | 1,5-Diaminopentane [extracellular space] <=> 1,5-Diaminopentane [periplasm] | several | - | WP_024556255.1 or WP_024556981.1 or WP_024558634.1 or WP_024561765.1 | -
D-arabinose transport via diffusion (extracellular to periplasm) | D Arabinose [extracellular space] <=> D Arabinose [periplasm] | several | - | WP_024556255.1 or WP_024556981.1 or WP_024557654.1 or WP_024557958.1 or WP_024558634.1 or WP_024561765.1 or WP_028019858.1 | -
Decanoate transport via diffusion (extracellular to periplasm) | Decanoate (n-C10:0) [extracellular space] <=> Decanoate (n-C10:0) [periplasm] | several | - | WP_024556255.1 or WP_024556981.1 or WP_024558634.1 or WP_024561765.1 | -
DCMP transport via diffusion (extracellular to periplasm) | DCMP [extracellular space] <=> DCMP [periplasm] | several | - | WP_024556255.1 or WP_024556981.1 or WP_024558634.1 or WP_024561765.1 | -
2-dehydro-3-deoxy-D-gluconate transport via diffusion (extracellular to periplasm) | 2-Dehydro-3-deoxy-D-gluconate [extracellular space] <=> 2-Dehydro-3-deoxy-D-gluconate [periplasm] | several | - | WP_024556255.1 or WP_024556981.1 or WP_024558634.1 or WP_024561765.1 | -
DGMP transport via diffusion (extracellular to periplasm) | DGMP [extracellular space] <=> DGMP [periplasm] | several | - | WP_024556255.1 or WP_024556981.1 or WP_024558634.1 or WP_024561765.1 | -
Deoxyguanosine transport via diffusion (extracellular to periplasm) | Deoxyguanosine [extracellular space] <=> Deoxyguanosine [periplasm] | several | - | WP_024556255.1 or WP_024556981.1 or WP_024558634.1 or WP_024561765.1 | -
Dihydroxyacetone transport via diffusion (extracellular to periplasm) | Dihydroxyacetone [extracellular space] <=> Dihydroxyacetone [periplasm] | several | - | WP_024556255.1 or WP_024556981.1 or WP_024558634.1 or WP_024561765.1 | -
DIMP transport via diffusion (extracellular to periplasm) | DIMP [extracellular space] <=> DIMP [periplasm] | several | - | WP_024556255.1 or WP_024556981.1 or WP_024558634.1 or WP_024561765.1 | -
Deoxyinosine transport via diffusion (extracellular to periplasm) | Deoxyinosine [extracellular space] <=> Deoxyinosine [periplasm] | several | - | WP_024556255.1 or WP_024556981.1 or WP_024558634.1 or WP_024561765.1 | -
D-lactate transport via diffusion (extracellular to periplasm) | D-Lactate [extracellular space] <=> D-Lactate [periplasm] | several | - | WP_024556255.1 or WP_024556981.1 or WP_024558634.1 or WP_024561765.1 | -
Dimethyl sulfoxide transport via diffusion (extracellular to periplasm) | Dimethyl sulfoxide [extracellular space] <=> Dimethyl sulfoxide [periplasm] | several | - | WP_024556255.1 or WP_024556981.1 or WP_024558634.1 or WP_024561765.1 | -
Dimethyl sulfide transport via diffusion (extracellular to periplasm) | Dimethyl sulfide [extracellular space] <=> Dimethyl sulfide [periplasm] | several | - | WP_024556255.1 or WP_024556981.1 or WP_024558634.1 or WP_024561765.1 | -
Dopamine transport via diffusion (extracellular to periplasm) | Dopamine [extracellular space] <=> Dopamine [periplasm] | several | - | WP_024556255.1 or WP_024556981.1 or WP_024558634.1 or WP_024561765.1 | -
Doxorubicin transport via diffusion (extracellular to periplasm) | Doxorubicin [extracellular space] <=> Doxorubicin [periplasm] | several | - | WP_024556255.1 or WP_024556981.1 or WP_024558634.1 or WP_024561765.1 | -
Deoxyribose transport via diffusion extracellular to periplasm | Deoxyribose [extracellular space] <=> Deoxyribose [periplasm] | several | - | WP_024556255.1 or WP_024557958.1 or WP_024558634.1 or WP_024561765.1 or WP_028019858.1 | -
D-serine transport via diffusion (extracellular to periplasm) | D-Serine [extracellular space] <=> D-Serine [periplasm] | several | - | WP_024556255.1 or WP_024556981.1 or WP_024558634.1 or WP_024561765.1 | -
DTMP transport via diffusion (extracellular to periplasm) | DTMP [extracellular space] <=> DTMP [periplasm] | several | - | WP_024556255.1 or WP_024556981.1 or WP_024558634.1 or WP_024561765.1 | -
DUMP transport via diffusion (extracellular to periplasm) | DUMP [extracellular space] <=> DUMP [periplasm] | several | - | WP_024556255.1 or WP_024556981.1 or WP_024558634.1 or WP_024561765.1 | -
Ethanolamine transport via diffusion (extracellular) | Ethanolamine [extracellular space] <=> Ethanolamine [periplasm] | several | - | WP_024556255.1 or WP_024556981.1 or WP_024558634.1 or WP_024561765.1 | -
Ethanesulfonate transport via diffusion (extracellular to periplasm) | Ethanesulfonate [extracellular space] <=> Ethanesulfonate [periplasm] | several | - | WP_024556255.1 or WP_024556981.1 or WP_024557828.1 or WP_024558634.1 or WP_024561023.1 or WP_024561765.1 | -
Ethanol transport via diffusion (extracellular to periplasm) | Ethanol [extracellular space] <=> Ethanol [periplasm] | several | - | WP_024556255.1 or WP_024556981.1 or WP_024557828.1 or WP_024558634.1 or WP_024561023.1 or WP_024561765.1 | -
Formaldehyde transport via diffusion (extracellular to periplasm) | Formaldehyde [extracellular space] <=> Formaldehyde [periplasm] | several | - | WP_024556255.1 or WP_024556981.1 or WP_024558634.1 or WP_024561765.1 | -
Iron (II) transport via diffusion (extracellular to periplasm) | Fe2+ [extracellular space] <=> Fe2+ [periplasm] | several | - | WP_024556255.1 or WP_024556981.1 or WP_024557828.1 or WP_024558634.1 or WP_024561023.1 or WP_024561765.1 | -
Iron (III) transport via diffusion (extracellular to periplasm) | Fe3+ [extracellular space] <=> Fe3+ [periplasm] | several | - | WP_024556255.1 or WP_024556981.1 or WP_024557828.1 or WP_024558634.1 or WP_024561023.1 or WP_024561765.1 | -
Formamide transport via diffusion extracellular to periplasm | Formamide [extracellular space] <=> Formamide [periplasm] | several | - | WP_024556255.1 or WP_024557958.1 or WP_024558634.1 or WP_024561765.1 or WP_028019858.1 | -
Formate transport via diffusion (extracellular to periplasm) | Formate [extracellular space] <=> Formate [periplasm] | several | - | WP_024556255.1 or WP_024556981.1 or WP_024557828.1 or WP_024558634.1 or WP_024561023.1 or WP_024561765.1 | -
Fructoselysine transporter via diffusion (extracellular) | Fructoselysine [extracellular space] <=> Fructoselysine [periplasm] | several | - | WP_024556255.1 or WP_024556981.1 or WP_024558634.1 or WP_024561765.1 | -
D-fructose transport via diffusion (extracellular to periplasm) | D-Fructose [extracellular space] <=> D-Fructose [periplasm] | several | - | WP_024556255.1 or WP_024556981.1 or WP_024558634.1 or WP_024561765.1 | -
D-fructuronate transport via diffusion (extracellular) | D-Fructuronate [extracellular space] <=> D-Fructuronate [periplasm] | several | - | WP_024556255.1 or WP_024556981.1 or WP_024558634.1 or WP_024561765.1 | -
L-fucose transport via diffusion (extracellular to periplasm) | L-Fucose [extracellular space] <=> L-Fucose [periplasm] | several | - | WP_024556255.1 or WP_024556981.1 or WP_024558634.1 or WP_024561765.1 | -
Fumarate transport via diffusion (extracellular to periplasm) | Fumarate [extracellular space] <=> Fumarate [periplasm] | several | - | WP_024556255.1 or WP_024556981.1 or WP_024558634.1 or WP_024561765.1 | -
Fusidic acid transport via diffusion (extracellular to periplasm) | Fusidic acid [extracellular space] <=> Fusidic acid [periplasm] | several | - | WP_024556255.1 or WP_024556981.1 or WP_024558634.1 or WP_024561765.1 | -
D-glucose 1-phosphate transport via diffusion | D-Glucose 1-phosphate [extracellular space] <=> D-Glucose 1-phosphate [periplasm] | several | - | WP_024556255.1 or WP_024556981.1 or WP_024558634.1 or WP_024561765.1 | -
Glycero-3-phosphocholine transport via diffusion (extracellular to periplasm) | Sn-Glycero-3-phosphocholine [extracellular space] <=> Sn-Glycero-3-phosphocholine [periplasm] | several | - | WP_024556255.1 or WP_024556981.1 or WP_024558634.1 or WP_024561765.1 | -
Glycero-3-phosphoethanolamine transport via diffusion (extracellular to periplasm) | Sn-Glycero-3-phosphoethanolamine [extracellular space] <=> Sn-Glycero-3-phosphoethanolamine [periplasm] | several | - | WP_024556255.1 or WP_024556981.1 or WP_024558634.1 or WP_024561765.1 | -
Glycerophoglycerol transport via diffusion (extracellular to periplasm) | Glycerophosphoglycerol [extracellular space] <=> Glycerophosphoglycerol [periplasm] | several | - | WP_024556255.1 or WP_024556981.1 or WP_024558634.1 or WP_024561765.1 | -
Glycero-3-phospho-1-inositol transport via diffusion (extracellular to periplasm) | Sn-Glycero-3-phospho-1-inositol [extracellular space] <=> Sn-Glycero-3-phospho-1-inositol [periplasm] | several | - | WP_024556255.1 or WP_024556981.1 or WP_024558634.1 or WP_024561765.1 | -
Glycerophosphserine transport via diffusion (extracellular to periplasm) | Glycerophosphoserine [extracellular space] <=> Glycerophosphoserine [periplasm] | several | - | WP_024556255.1 or WP_024556981.1 or WP_024558634.1 or WP_024561765.1 | -
D-galactose 1-phosphate transport via diffusion (extracellular to periplasm) | Alpha-D-Galactose 1-phosphate [extracellular space] <=> Alpha-D-Galactose 1-phosphate [periplasm] | several | - | WP_024556255.1 or WP_024556981.1 or WP_024558634.1 or WP_024561765.1 | -
Beta D-galactose transport via diffusion (extracellular to periplasm) | Beta D-Galactose [extracellular space] <=> Beta D-Galactose [periplasm] | several | - | WP_024556255.1 or WP_024556981.1 or WP_024558634.1 or WP_024561765.1 | -
D-galactonate transport via diffusion (extracellular to periplasm) | D-Galactonate [extracellular space] <=> D-Galactonate [periplasm] | several | - | WP_024556255.1 or WP_024556981.1 or WP_024558634.1 or WP_024561765.1 | -
D-galactarte transport via diffusion (extracellular to periplasm) | D-Galactarate [extracellular space] <=> D-Galactarate [periplasm] | several | - | WP_024556255.1 or WP_024556981.1 or WP_024558634.1 or WP_024561765.1 | -
D-galactose transport via diffusion (extracellular to periplasm) | D-Galactose [extracellular space] <=> D-Galactose [periplasm] | several | - | WP_024556255.1 or WP_024556981.1 or WP_024558634.1 or WP_024561765.1 | -
Galactitol transport via diffusion (extracellular to periplasm) | Galactitol [extracellular space] <=> Galactitol [periplasm] | several | - | WP_024556255.1 or WP_024556981.1 or WP_024558634.1 or WP_024561765.1 | -
D-galacturonate transport via diffusion (extracellular to periplasm) | D-Galacturonate [extracellular space] <=> D-Galacturonate [periplasm] | several | - | WP_024556255.1 or WP_024556981.1 or WP_024557828.1 or WP_024558634.1 or WP_024561023.1 or WP_024561765.1 | -
D-glucosamine transport via diffusion (extracellular to periplasm) | D-Glucosamine [extracellular space] <=> D-Glucosamine [periplasm] | several | - | WP_024556255.1 or WP_024556981.1 or WP_024558634.1 or WP_024561765.1 | -
GDP transport via diffusion (extracellular to periplasm) | GDP [extracellular space] <=> GDP [periplasm] | several | - | WP_024556255.1 or WP_024556981.1 or WP_024558634.1 or WP_024561765.1 | -
D-gluconate transport via diffusion (extracellular to periplasm) | D-Gluconate [extracellular space] <=> D-Gluconate [periplasm] | several | - | WP_024556255.1 or WP_024556981.1 or WP_024558634.1 or WP_024561765.1 | -
D-glucarate transport via diffusion (extracellular to periplasm) | D-Glucarate [extracellular space] <=> D-Glucarate [periplasm] | several | - | WP_024556255.1 or WP_024556981.1 or WP_024558634.1 or WP_024561765.1 | -
Glucose transport via diffusion (extracellular to periplasm) | D-Glucose [extracellular space] <=> D-Glucose [periplasm] | several | - | WP_024556255.1 or WP_024556981.1 or WP_024557320.1 or WP_024558634.1 or WP_024561765.1 | -
D-glucuronate 1-phosphate transport via diffusion (extracellular to periplasm) | D-Glucuronate 1-phosphate [extracellular space] <=> D-Glucuronate 1-phosphate [periplasm] | several | - | WP_024556255.1 or WP_024556981.1 or WP_024558634.1 or WP_024561765.1 | -
D-glucuronat transport via diffusion (extracellular to periplasm) | D-Glucuronate [extracellular space] <=> D-Glucuronate [periplasm] | several | - | WP_024556255.1 or WP_024556981.1 or WP_024557828.1 or WP_024558634.1 or WP_024561023.1 or WP_024561765.1 | -
L-glutamine transport via diffusion (extracellular to periplasm) | L-Glutamine [extracellular space] <=> L-Glutamine [periplasm] | several | - | WP_024556255.1 or WP_024556981.1 or WP_024558634.1 or WP_024561765.1 | -
L-glutamate transport via diffusion (extracellular to periplasm) | L-Glutamate [extracellular space] <=> L-Glutamate [periplasm] | several | - | WP_024556255.1 or WP_024556981.1 or WP_024558634.1 or WP_024561765.1 | -
Glyceraldehyde transport via diffusion (extracellular to periplasm) | D-Glyceraldehyde [extracellular space] <=> D-Glyceraldehyde [periplasm] | several | - | WP_024556255.1 or WP_024556981.1 or WP_024558634.1 or WP_024561765.1 | -
Glycine betaine transport via diffusion (extracellular to periplasm) | Glycine betaine [extracellular space] <=> Glycine betaine [periplasm] | several | - | WP_024556255.1 or WP_024556981.1 or WP_024558634.1 or WP_024561765.1 | -
Glycerol-2-phosphate transport via diffusion (extracellular to periplasm) | Glycerol 2-phosphate [extracellular space] <=> Glycerol 2-phosphate [periplasm] | several | - | WP_024556255.1 or WP_024556981.1 or WP_024558634.1 or WP_024561765.1 | -

Subsystem: Transport, Outer Membrane Porin